L-valine biosynthesis in Actinomadura rayongensis

Class: Amino-acid biosynthesis. Proteins placed by automatic annotation (unreviewed entries).

Sub-pathway: L-valine from pyruvate
Step 1 of 4: acetolactate synthase (EC 2.2.1.6). Genes: ilvN (GQ466_05245, A0A6I4W1S2), GQ466_05240 (A0A6I4W9K5)
  2 pyruvate + H(+) = (2S)-2-acetolactate + CO2 [RHEA:25249]
Step 2 of 4: ketol-acid reductoisomerase (NADP(+)) (EC 1.1.1.86); ketol-acid reductoisomerase [NAD(P)(+)] (EC 1.1.1.383). Genes: ilvC (GQ466_05250, A0A6I4W8M6)
  (2R)-2,3-dihydroxy-3-methylbutanoate + NADP(+) = (2S)-2-acetolactate + NADPH + H(+) [RHEA:22068]
  (2R,3R)-2,3-dihydroxy-3-methylpentanoate + NADP(+) = (S)-2-ethyl-2-hydroxy-3-oxobutanoate + NADPH + H(+) [RHEA:13493]
Step 3 of 4: dihydroxy-acid dehydratase (EC 4.2.1.9). Genes: ilvD (GQ466_17890, A0A6I4WCE2)
  (2R)-2,3-dihydroxy-3-methylbutanoate = 3-methyl-2-oxobutanoate + H2O [RHEA:24809]
  (2R,3R)-2,3-dihydroxy-3-methylpentanoate = (S)-3-methyl-2-oxopentanoate + H2O [RHEA:27694]
Step 4 of 4: branched-chain-amino-acid transaminase (EC 2.6.1.42). Genes: GQ466_05280 (A0A6I4W3Z4)
  L-isoleucine + 2-oxoglutarate = (S)-3-methyl-2-oxopentanoate + L-glutamate [RHEA:24801]
  L-leucine + 2-oxoglutarate = 4-methyl-2-oxopentanoate + L-glutamate [RHEA:18321]
  L-valine + 2-oxoglutarate = 3-methyl-2-oxobutanoate + L-glutamate [RHEA:24813]
